# Protein homeostasis > proteolysis > metallopeptidase activities > aminopeptidase activities > M17-class leucyl aminopeptidase (LAP)

Organism: Phyllostachys edulis
Source: MapMan bin assignment (PLAZA 5.0)

Genes assigned to this bin (2):
- PH02Gene18343
- PH02Gene21214

Identifier: 19.4.5.6.3
Parent bin: Protein homeostasis > proteolysis > metallopeptidase activities > aminopeptidase activities
